chitin degradation I (archaea) in Laminaria digitata
Subsystem of phaeogem Laminaria digitata MALE, a genome-scale metabolic model of Laminaria digitata. It holds 4 reactions and 30 genes.

- chitin + H2O => 2 a chitodextrin in the cytosol. chitinase, encoded by (L_digitata_M_contig19535_2_1) or (L_digitata_M_contig8552_1_1) or (L_digitata_M_contig18523_1_1) or (L_digitata_M_contig13601_1_2) or (L_digitata_M_contig130818_1_1) or (L_digitata_M_contig34776_1_1) or (L_digitata_M_contig130818_1_1 and L_digitata_M_contig19535_2_1) or (L_digitata_M_contig145643_1_1) or (L_digitata_M_contig2416_1_1 and L_digitata_M_contig311_8_1 and L_digitata_M_contig3791_1_1 and L_digitata_M_contig8652_2_1 and L_digitata_M_contig57593_1_1 and L_digitata_M_contig1360_1_2 and L_digitata_M_contig42894_1_1 and L_digitata_M_contig21928_1_1 and L_digitata_M_contig143022_1_1 and L_digitata_M_contig974_1_1 and L_digitata_M_contig97_1_1) or (L_digitata_M_contig8552_1_1 and L_digitata_M_contig34776_1_1) or (L_digitata_M_contig5470_1_1) or (L_digitata_M_contig5640_1_1) or (L_digitata_M_contig109015_1_1) or (L_digitata_M_contig131105_1_1) or (L_digitata_M_contig83502_2_1) or (L_digitata_M_contig90152_1_1).
- α-D-glucosamine 6-phosphate + H2O <=> β-D-fructofuranose 6-phosphate + ammonium in the cytosol. glucosamine-6-phosphate deaminase, encoded by (L_digitata_M_contig128749_1_1) or (L_digitata_M_contig107342_1_1).
- H2O + N-Acetyl-D-glucosamine <=> D-glucosamine + acetate in the cytosol. N-Acetyl-D-glucosamine amidohydrolase, encoded by L_digitata_M_contig154969_1_1.
- D-glucosamine + ADP => AMP + H+ + D-glucosamine 6-phosphate in the cytosol. ADP-dependent N-acetyl-D-glucosamine kinase, encoded by L_digitata_M_contig142197_1_1 and L_digitata_M_contig140942_1_1 and L_digitata_M_contig153245_1_1.

Genes: L_digitata_M_contig19535_2_1, L_digitata_M_contig8552_1_1, L_digitata_M_contig18523_1_1, L_digitata_M_contig13601_1_2, L_digitata_M_contig130818_1_1, L_digitata_M_contig34776_1_1, L_digitata_M_contig145643_1_1, L_digitata_M_contig2416_1_1, L_digitata_M_contig311_8_1, L_digitata_M_contig3791_1_1, L_digitata_M_contig8652_2_1, L_digitata_M_contig57593_1_1, L_digitata_M_contig1360_1_2, L_digitata_M_contig42894_1_1, L_digitata_M_contig21928_1_1, L_digitata_M_contig143022_1_1, L_digitata_M_contig974_1_1, L_digitata_M_contig97_1_1, L_digitata_M_contig5470_1_1, L_digitata_M_contig5640_1_1, L_digitata_M_contig109015_1_1, L_digitata_M_contig131105_1_1, L_digitata_M_contig83502_2_1, L_digitata_M_contig90152_1_1, L_digitata_M_contig128749_1_1, L_digitata_M_contig107342_1_1, L_digitata_M_contig154969_1_1, L_digitata_M_contig142197_1_1, L_digitata_M_contig140942_1_1, L_digitata_M_contig153245_1_1